Isoprenoid biosynthesis in Methylogaea oryzae E10

Genome GCF_019669985.1 (Gammaproteobacteria); 11 of 18 orthologous groups present.

- GpsA, Glycerol-3-phosphate dehydrogenase (COG0240; EC 1.1.1.94): K5607_RS11400 (WP_221047066.1, 336 aa)
  (1) sn-glycerol 3-phosphate + NAD(+) = dihydroxyacetone phosphate + NADH + H(+). (2) sn-glycerol 3-phosphate + NADP(+) = dihydroxyacetone phosphate + NADPH + H(+)
- DAK1, Dihydroxyacetone kinase (COG2376; EC 2.7.1.29;EC 2.7.1.121): K5607_RS16680 (WP_221047679.1, 210 aa), K5607_RS16685 (WP_221047680.1, 329 aa)
  dihydroxyacetone + ATP = dihydroxyacetone phosphate + ADP + H(+); dihydroxyacetone + phosphoenolpyruvate = dihydroxyacetone phosphate + pyruvate
- PksG, 3-hydroxy-3-methylglutaryl CoA synthase (COG3425; EC 2.3.3.10): K5607_RS09870 (WP_221046916.1, 409 aa)
  acetoacetyl-CoA + acetyl-CoA + H2O = (3S)-3-hydroxy-3-methylglutaryl-CoA + CoA + H(+)
- LldD, Isopentenyl-diphosphate delta-isomerase (COG1304; EC 5.3.3.2): K5607_RS14225 (WP_173586041.1, 344 aa)
  isopentenyl diphosphate = dimethylallyl diphosphate
- Dxr, 1-deoxy-D-xylulose 5-phosphate reductoisomerase (COG0743; EC 1.1.1.267): K5607_RS06895 (WP_221048616.1, 394 aa)
  2-C-methyl-D-erythritol 4-phosphate + NADP(+) = 1-deoxy-D-xylulose 5-phosphate + NADPH + H(+)
- IspA, Geranylgeranyl pyrophosphate synthase (COG0142; EC 2.5.1.10): K5607_RS02175 (WP_221048057.1, 340 aa), K5607_RS08460 (WP_221048800.1, 300 aa)
  isopentenyl diphosphate + (2E)-geranyl diphosphate = (2E,6E)-farnesyl diphosphate + diphosphate
- IspD, 2-C-methyl-D-erythritol 4-phosphate cytidylyltransferase (COG1211; EC 2.7.7.60): K5607_RS07345 (WP_221048667.1, 231 aa)
  2-C-methyl-D-erythritol 4-phosphate + CTP + H(+) = 4-CDP-2-C-methyl-D-erythritol + diphosphate
- IspE, 4-diphosphocytidyl-2-C-methyl-D-erythritol 2-phosphate synthase (COG1947; EC 2.7.1.148): K5607_RS01865 (WP_054773531.1, 291 aa)
  4-CDP-2-C-methyl-D-erythritol + ATP = 4-CDP-2-C-methyl-D-erythritol 2-phosphate + ADP + H(+)
- IspF, 2-C-methyl-D-erythritol 2,4-cyclodiphosphate synthase (COG0245; EC 4.6.1.12): K5607_RS07350 (WP_054773988.1, 159 aa)
  4-CDP-2-C-methyl-D-erythritol 2-phosphate = 2-C-methyl-D-erythritol 2,4-cyclic diphosphate + CMP
- IspG, 4-hydroxy-3-methylbut-2-enyl diphosphate synthase IspG/GcpE (COG0821; EC 1.17.7.1;EC 1.17.7.3): K5607_RS05355 (WP_221048426.1, 408 aa)
  (2E)-4-hydroxy-3-methylbut-2-enyl diphosphate + 2 oxidized [2Fe-2S]-[ferredoxin] + H2O = 2-C-methyl-D-erythritol 2,4-cyclic diphosphate + 2 reduced [2Fe-2S]-[ferredoxin] + H(+); (2E)-4-hydroxy-3-methylbut-2-enyl diphosphate + oxidized [flavodoxin] + H2O + 2 H(+) = 2-C-methyl-D-erythritol 2,4-cyclic diphosphate + reduced [flavodoxin]
- IspH, 4-Hydroxy-3-methylbut-2-enyl diphosphate reductase IspH (COG0761; EC 1.17.7.4): K5607_RS02545 (WP_221048094.1, 310 aa)
  (1) isopentenyl diphosphate + 2 oxidized [2Fe-2S]-[ferredoxin] + H2O = (2E)-4-hydroxy-3-methylbut-2-enyl diphosphate + 2 reduced [2Fe-2S]-[ferredoxin] + 2 H(+). (2) dimethylallyl diphosphate + 2 oxidized [2Fe-2S]-[ferredoxin] + H2O = (2E)-4-hydroxy-3-methylbut-2-enyl diphosphate + 2 reduced [2Fe-2S]-[ferredoxin] + 2 H(+)
Not found in this genome: GlpA (COG0578), GldA (COG0371), HMG1 (COG1257), ERG12 (COG1577), ERG8 (COG3890), MVD1 (COG3407), Idi (COG1443)
